Aagab
Organism: Mus musculus (translated from human by orthology)
Evidence: text mining, prediction, high-throughput screens or automatic expansion of pathway diagrams; not curated as such by hand
Identifier: Q8R2R3
Protein name: Alpha- and gamma-adaptin-binding protein p34

Text-mined or predicted regulation:
Transcription factors without a cited paper, each regulates transcription of Aagab: E2f1, Egr1, Ets1, Fos, Foxa1, Gata2, Gata3, Hnf4a, Stat1 [PAZAR, DoRothEA confidence D]; E2f4 [ARACNe-GTEx, PAZAR, DoRothEA confidence D]; Ep300, Sp1 [ENCODE-proximal]; Srebf1, Tfdp1 [ReMap, DoRothEA confidence D]